Novobiocin biosynthesis - Leminorella richardii
KEGG pathway lri00401
Organism: Leminorella richardii (Prokaryotes > Bacteria > Enterobacteria > Leminorella)
Projected from a reference pathway through KEGG orthologs, so not all of it need apply to this organism.
Class: Metabolism > Biosynthesis of other secondary metabolites

## Reactions
L-Tyrosine <=> 3-(4-Hydroxyphenyl)pyruvate. L-Tyrosine + 2-Oxoglutarate <=> 3-(4-Hydroxyphenyl)pyruvate + L-Glutamate (R00734, EC 2.6.1.1, 2.6.1.57, 2.6.1.9). Catalysed by aspartate aminotransferase: aspC (NCTC12151_01438); histidinol-phosphate aminotransferase: hisC2 (NCTC12151_01072), hisC (NCTC12151_01569); aromatic-amino-acid transaminase: tyrB (NCTC12151_01602).
Prephenate => 3-(4-Hydroxyphenyl)pyruvate. Prephenate + NAD+ <=> 3-(4-Hydroxyphenyl)pyruvate + CO2 + NADH + H+ (R01728, EC 1.3.1.12). Catalysed by chorismate mutase / prephenate dehydrogenase: tyrA (NCTC12151_00923).
